cholesterol biosynthesis (plants, early side-chain reductase)

Organism: Vitis vinifera
Source: GrapeCyc enzyme list, placed on PMN pathways by enzyme name (computationally predicted pathway/genome database)

Identifier: PWY18C3-1
Pathway class: Sterol Biosynthesis
Linked pathways: cycloartenol -> cycloartenol biosynthesis; cholesterol -> solasodine and soladulcidine biosynthesis
Expected taxonomic range: Viridiplantae
Expected taxonomic range: Viridiplantae
References: PMID 4207200, 10852933, 25556315, 11393511, 20935049, 11125077, 11519011, 12692338, 12226510, 23717318, 17157337, 16298403, 23788733, 22180624, 17090106, 23473422, 21902244, 26671544, 26276843, 8031136, 21147141, 26876023, 28005066, 25217510

Summary (from the reference record of this pathway):
Until recently the biosynthesis of cholesterol in plants was poorly understood and only a few enzymes involved in this pathway had been characterized [PMID 25217510]. On the other hand, this pathway has been elucidated in much more detail in animals (see for instance superpathway of cholesterol biosynthesis) [PMID 21902244]. Cholesterol has been found in plants at much lower concentrations than in animals, i.e. 1-2% of the total sterols but can accumulate to significant higher levels in Solanaceae. The more prominent sterols in plants, which have been investigated in more detail are the phytosterols (C24-alkylsterols), (see phytosterol biosynthesis (plants)). The observation that cholesterol level and steroidal glycoalkaloid biosynthesis in potato appeared to be connected confirmed previous results and laid the foundation to studies that implicated the involvement of cholesterol in the biosynthesis of steroidal glycoalkaloids [PMID 23473422]. Because of their adverse effects in human diet steroidal glycoalkaloids are considered a health threat [PMID 17090106], a fact which in view of the advantageous pharmaceutical properties of steroidal glycoalkaloids resulted in considerable efforts to elucidate the underlying pathways of cholesterol, α-tomatine in tomato (see solasodine and soladulcidine biosynthesis, α-tomatine biosynthesis) [PMID 22180624, 23788733] and α-chaconine and α-solanine in potato (see α-solanine/α-chaconine biosynthesis) [PMID 16298403, 17157337]. Furthermore, cholesterol is an important component of membranes and protective surface layers and gives rise to phytoecdysteroids [PMID 11393511, 25556315]. The finding that cholesterol is usually present in plants in only diminutive amounts but rises to significant higher levels in members of the Solaneceae family suggests that the biosynthesis of cholesterol in those species might be distinct from that of other plants. For instance, in Nicotiana benthamiana the level of cholesterol reaches up to 12% of the total sterols in this plant [PMID 26671544]. The cholesterol biosynthetic pathway is the gateway to various steroids and vitamins, e.g. vitamin D3 (see vitamin D3 biosynthesis) [PMID 23717318]. Metabolic intermediates such as cycloartenol and desmosterol are branching points that either give way to plant C-24 alkylsterols (see phytosterol biosynthesis (plants)) or cholesterol. That depends on the activity of basically two enzymes competing for those substrates, i.e. the sterol C-24 methyltransferase 1 which steers the flux of carbon towards C-24 alkylsterols and in doing so lowers cholesterol biosynthesis [PMID 10852933, 12226510, 12692338] and the sterol side chain reductase (SSR2) which has been shown to form respective precursor and cholesterol by reducing the side chain of cycloartenol and desmosterol [PMID 25217510]. Using the human 24-dehydrocholesterol reductase (DHCR24) [PMID 11519011] as probe and performing an blast against the potato unigene database [PMID 11125077] and the tomato database [PMID 20935049] resulted in the identification of cDNA's (SSR2s) which encoded sterol side chain reductases in potato and tomato able to carry out the reduction of cycloartenol to form cycloartanol and desmosterol to yield cholesterol, respectively [PMID 25217510]. The SSR2 cDNA of tomato was then used in a similar fashion to identify the entire set of cholesterogenesis genes in Solanum lycopersicum and Nicotiana benthamiana, and translating this information into the reaction sequence required for the biosynthesis of cholesterol in plants [PMID 28005066, 26876023]. It was found that the catalyzing proteins of this pathway often are promiscuous and are active in related pathways such as phytosterol biosynthesis (plants) as well. This is in accordance with the evolutionary 'patchwork' hypothesis, proposing that ancestral enzymes with low substrate specificity develop narrower specificities through duplication and diversification over time, which eventually result in the genesis of new pathways with enzymes of new catalytic properties [PMID 4207200, 26276843]. This is exemplified by the C4-demethylation complex formed by sterol methyl oxidases (SMO's), 3β-hydroxysteroid dehydrogenase/C4-decarboxylase (3βHSD), and 3-oxosteroid reductase (SDR) [PMID 8031136, 21902244, 21147141]. In the cholesterol biosynthesis (plants) the tomato and Nicotiana benthamiana SMO3 and 4 encoded proteins have been found to be specific for this pathway, whereas the SMO1 and 2 encoded proteins are catalyzing reactions in the phytosterol biosynthesis (plants). Since both groups of SMO's are in a multi-enzyme complex with the promiscuous 3βHSD and SDR encoded proteins, the specificity of the SMO's determines in what pathway, cholesterol biosynthesis (plants) or phytosterol biosynthesis (plants), those enzyme complexes operate [PMID 28005066, 26876023].

Reactions in order:
1. cycloartenol + NADPH + H+ => 24(25)-dihydrocycloartenol + NADP+ (EC 1.3.1.72; RXN-4282)
   no enzyme is linked to this step in the database
2. 24(25)-dihydrocycloartenol + 6 ferrocytochrome b5 + 3 dioxygen + 5 H+ => (3β,9β)-4α-demethyl-4α-carboxy-9,19-cyclolanost-3-ol + 6 ferricytochrome b5 + 4 H2O (EC 1.14.18.9; RXN-20433)
   no enzyme is linked to this step in the database
3. (3β,9β)-4α-demethyl-4α-carboxy-9,19-cyclolanost-3-ol + NAD+ => 31-norcycloartanone + NADH + CO2 (EC 1.1.1.418; RXN-20434)
   no enzyme is linked to this step in the database
4. 31-norcycloartanone + NADPH + H+ => 31-norcycloartanol + NADP+ (EC 1.1.1.270; RXN-20435)
   no enzyme is linked to this step in the database
5. 31-norcycloartanol => 4α,14α-dimethyl-cholesta-8-enol (EC 5.5.1.9; RXN-20436)
   no enzyme is linked to this step in the database
6. 4α,14α-dimethyl-cholesta-8-enol + 3 dioxygen + 3 reduced [NADPH-hemoprotein reductase] => 4α-methyl-cholesta-8,14-dienol + formate + 4 H2O + 3 oxidized [NADPH-hemoprotein reductase] + H+ (EC 1.14.14.154; RXN-20438)
   no enzyme is linked to this step in the database
7. 4α-methyl-cholesta-8,14-dienol + NADPH + H+ => 4α-methyl-cholesta-8-enol + NADP+ (EC 1.3.1.70; RXN-20439)
   no enzyme is linked to this step in the database
8. 4α-methyl-cholesta-8-enol <=> 4α-methyl-5α-cholest-7-en-3β-ol (EC 5.3.3.5; RXN-4286)
   no enzyme is linked to this step in the database
9. 4α-methyl-5α-cholest-7-en-3β-ol + 6 ferrocytochrome b5 + 3 dioxygen + 5 H+ => 4α-carboxy-5α-cholest-7-en-3β-ol + 6 ferricytochrome b5 + 4 H2O (EC 1.14.18.M9; RXN-20440)
   no enzyme is linked to this step in the database
10. 4α-carboxy-5α-cholest-7-en-3β-ol + NAD+ => lathosterone + NADH + CO2 (EC 1.1.1.418; RXN-20441)
   no enzyme is linked to this step in the database
11. lathosterone + NADPH + H+ => lathosterol + NADP+ (EC 1.1.1.270; RXN-20442)
   no enzyme is linked to this step in the database
12. lathosterol + 2 ferrocytochrome b5 + dioxygen + 2 H+ => 7-dehydrocholesterol + 2 ferricytochrome b5 + 2 H2O (EC 1.14.19.20; 1.14.21.6-RXN)
   no enzyme is linked to this step in the database
13. 7-dehydrocholesterol + NADPH + H+ => cholesterol + NADP+ (EC 1.3.1.21; RXN66-323)
   enzyme: 7-dehydrocholesterol reductase, encoded by Vitvi09g00853, Vitvi09g01401

Genes (2): Vitvi09g00853, Vitvi09g01401
